EMBL GEMs Sphingobacterium paucimobilis HER1398: Nucleotide Metabolism
Organism: Sphingobacterium paucimobilis HER1398
3 reactions and 3 genes.
The model file names no subsystems; reactions are grouped by the subsystem or pathway that their identifiers have in BiGG, VMH, KEGG or MetaCyc, so a group may be only a fragment of its pathway.

1. Adenylate kinase (Inorganic triphosphate), EC 2.7.4.3
   AMP + Inorganic triphosphate <=> ADP + Diphosphate  (cytosol)
   Genes: WP_021070177.1

2. CTP synthase  NH3, EC 6.3.4.2
   ATP + Ammonium + UTP => ADP + CTP + 2 H+ + Phosphate  (cytosol)
   Genes: WP_021069145.1

3. 5-Methylcytosine aminohydrolase, EC 3.5.4.1
   H+ + H2O + 5-Methylcytosine <=> Ammonium + Thymine  (cytosol)
   Genes: WP_021069108.1